Cationic antimicrobial peptide (CAMP) resistance - Floricoccus penangensis
KEGG pathway fpen01503
Organism: Floricoccus penangensis (Prokaryotes > Bacteria > Bacilli > Floricoccus)
Projected from a reference pathway through KEGG orthologs, so not all of it need apply to this organism.
Only part of this genome's gene assignments is listed here.
Class: Human Diseases > Drug resistance: antimicrobial

[Interactions and regulation (reference wiring, genes placed by orthology)]
dltC binds D-Alanine.

[Genes]
dltA (KIW23_00280): D-alanine--poly(phosphoribitol) ligase subunit 1 [K03367; EC 6.1.1.13]
dltD (KIW23_00295): D-alanine transfer protein [K03740]
dltC (KIW23_00290): D-alanine--poly(phosphoribitol) ligase subunit 2 [K14188; EC 6.1.1.13]
